Heme A biosynthesis in Paenirhodobacter ferrireducens

Class: Porphyrin-containing compound metabolism. Proteins placed by automatic annotation (unreviewed entries).

Sub-pathway: heme A from heme O
Step 1 of 1: heme a synthase (EC 1.17.99.9). Genes: ctaA (EOW65_02620, A0A443LTI4)
  Fe(II)-heme o + 2 A + H2O = Fe(II)-heme a + 2 AH2 [RHEA:63388]
